Nucleotide Metabolism in Thermus caliditerrae YIM 77777
Subsystem of EMBL GEMs Thermus caliditerrae YIM 77777, a genome-scale metabolic model of Thermus caliditerrae YIM 77777. It holds 3 reactions and 3 genes.
The model file names no subsystems; reactions are grouped by the subsystem or pathway that their identifiers have in BiGG, VMH, KEGG or MetaCyc, so a group may be only a fragment of its pathway.

1. Adenylate kinase (Inorganic triphosphate), EC 2.7.4.3
   AMP + Inorganic triphosphate <-> ADP + Diphosphate  (cytosol)
   Genes: WP_038048023.1

2. CTP synthase  NH3, EC 6.3.4.2
   ATP + Ammonium + UTP -> ADP + CTP + 2 H+ + Phosphate  (cytosol)
   Genes: WP_038047821.1

3. 5-Methylcytosine aminohydrolase, EC 3.5.4.1
   H+ + H2O + 5-Methylcytosine <-> Ammonium + Thymine  (cytosol)
   Genes: WP_081914486.1